Fatty Acid Degradation in Deinococcus reticulitermitis CGMCC 1 10218
Subsystem of EMBL GEMs Deinococcus reticulitermitis CGMCC 1 10218, a genome-scale metabolic model of Deinococcus reticulitermitis CGMCC 1 10218. It holds 3 reactions and 5 genes.
The model file names no subsystems; reactions are grouped by the subsystem or pathway that their identifiers have in BiGG, VMH, KEGG or MetaCyc, so a group may be only a fragment of its pathway.

1. Acyl-CoA dehydrogenase (butanoyl-CoA), EC 1.3.99.2
   Crotonoyl-CoA + H+ + NADH => Butanoyl-CoA + NAD+  (cytosol)
   Genes: WP_092262876.1 or WP_092263572.1 or WP_092264315.1

2. Acyl-CoA dehydrogenase (hexanoyl-CoA), EC 1.3.1.44
   H+ + Trans-Hex-2-enoyl-CoA + NADH => Hexanoyl-CoA (n-C6:0CoA) + NAD+  (cytosol)
   Genes: WP_092262876.1

3. Fatty acid  CoA ligase  tetradecanoate
   ATP + CoA + Tetradecanoate (n-C14:0) => AMP + Diphosphate + Tetradecanoyl-CoA (n-C14:0CoA)  (cytosol)
   Genes: WP_092263603.1 or WP_092265671.1

Genes: WP_092262876.1, WP_092263572.1, WP_092264315.1, WP_092263603.1, WP_092265671.1